A KEGG organism pathway
Organism: Pseudomonas mediterranea (Prokaryotes > Bacteria > other Gammaproteobacteria > Pseudomonas)
Derived from the reference map by orthology, which does not show that the pathway is active here.

Reaction sequence 1:
Step 1: D-Glucose 1-phosphate => dTDP-glucose. dTTP + D-Glucose 1-phosphate <=> Diphosphate + dTDP-glucose (R02328, EC 2.7.7.24). Catalysed by glucose-1-phosphate thymidylyltransferase: rfbA (E3Z27_01455).
Step 2: dTDP-glucose => dTDP-4-oxo-6-deoxy-D-glucose. dTDP-glucose <=> dTDP-4-oxo-6-deoxy-D-glucose + H2O (R06513, EC 4.2.1.46). Catalysed by dTDP-glucose 4,6-dehydratase: rfbB (E3Z27_01460).
Step 3: dTDP-4-oxo-6-deoxy-D-glucose <=> dTDP-4-dehydro-beta-L-rhamnose (R06514, EC 5.1.3.13). Catalysed by dTDP-4-dehydrorhamnose 3,5-epimerase: rfbC (E3Z27_01450).
Step 4: dTDP-4-dehydro-beta-L-rhamnose => dTDP-L-rhamnose. dTDP-L-rhamnose + NADP+ <=> dTDP-4-dehydro-beta-L-rhamnose + NADPH + H+ (R02777, EC 1.1.1.133). Catalysed by dTDP-4-dehydrorhamnose reductase: rfbD (E3Z27_01445), E3Z27_25180.

Reaction sequence 2:
Step 1: UDP-N-acetyl-alpha-D-glucosamine => UDP-2-acetamido-4-dehydro-2,6-dideoxyglucose. UDP-N-acetyl-alpha-D-glucosamine <=> UDP-2-acetamido-4-dehydro-2,6-dideoxyglucose + H2O (R10266, EC 4.2.1.135). Catalysed by UDP-N-acetylglucosamine 4,6-dehydratase: E3Z27_08435.
Step 2: UDP-2-acetamido-4-dehydro-2,6-dideoxyglucose => UDP-2-acetamido-2,6-dideoxy-alpha-D-glucose. UDP-2-acetamido-4-dehydro-2,6-dideoxyglucose + NADPH + H+ <=> UDP-2-acetamido-2,6-dideoxy-alpha-D-glucose + NADP+ (R12556, EC 1.1.1.426). Catalysed by UDP-N-acetyl-alpha-D-quinovosamine dehydrogenase: E3Z27_08425. Alternatively: UDP-2-acetamido-4-dehydro-2,6-dideoxyglucose + NADH + H+ <=> UDP-2-acetamido-2,6-dideoxy-alpha-D-glucose + NAD+ (R12760, EC 1.1.1.426). Catalysed by UDP-N-acetyl-alpha-D-quinovosamine dehydrogenase: E3Z27_08425.

Reaction sequence 3 (genes listed for only part of it):
Step 1: Sedoheptulose 7-phosphate <=> D-glycero-beta-D-manno-Heptose 7-phosphate (R05645, EC 5.3.1.28). Catalysed by D-sedoheptulose 7-phosphate isomerase: E3Z27_23355.
Step 2: D-glycero-beta-D-manno-Heptose 7-phosphate => D-glycero-beta-D-manno-Heptose 1,7-bisphosphate. ATP + D-glycero-beta-D-manno-Heptose 7-phosphate <=> ADP + D-glycero-beta-D-manno-Heptose 1,7-bisphosphate (R05646, EC 2.7.1.167). Catalysed by D-beta-D-heptose 7-phosphate kinase / D-beta-D-heptose 1-phosphate adenosyltransferase: hldE (E3Z27_02470).
Step 3: D-glycero-beta-D-manno-Heptose 1,7-bisphosphate => D-glycero-beta-D-manno-Heptose 1-phosphate. D-glycero-beta-D-manno-Heptose 1,7-bisphosphate + H2O <=> D-glycero-beta-D-manno-Heptose 1-phosphate + Orthophosphate (R05647, EC 3.1.3.82). Catalysed by D-glycero-D-manno-heptose 1,7-bisphosphate phosphatase: gmhB (E3Z27_00045).
Step 4: D-glycero-beta-D-manno-Heptose 1-phosphate => ADP-D-glycero-beta-D-manno-heptose. ATP + D-glycero-beta-D-manno-Heptose 1-phosphate <=> Diphosphate + ADP-D-glycero-beta-D-manno-heptose (R05644, EC 2.7.7.70). Catalysed by D-beta-D-heptose 7-phosphate kinase / D-beta-D-heptose 1-phosphate adenosyltransferase: hldE.
Step 5: ADP-D-glycero-beta-D-manno-heptose => ADP-L-glycero-beta-D-manno-heptose. Reaction R05176. No gene is listed for this step.

Reaction sequence 4 (genes listed for only part of it):
Step 1: D-Ribulose 5-phosphate <=> D-Arabinose 5-phosphate. D-Arabinose 5-phosphate <=> D-Ribulose 5-phosphate (R01530, EC 5.3.1.13). Catalysed by arabinose-5-phosphate isomerase: E3Z27_04250.
Step 2: D-Arabinose 5-phosphate => 3-Deoxy-D-manno-octulosonate 8-phosphate. 3-Deoxy-D-manno-octulosonate 8-phosphate + Orthophosphate <=> Phosphoenolpyruvate + D-Arabinose 5-phosphate + H2O (R03254, EC 2.5.1.55). Catalysed by 2-dehydro-3-deoxyphosphooctonate aldolase (KDO 8-P synthase): kdsA (E3Z27_05665).
Step 3: 3-Deoxy-D-manno-octulosonate 8-phosphate => 3-Deoxy-D-manno-octulosonate. 3-Deoxy-D-manno-octulosonate 8-phosphate + H2O <=> 3-Deoxy-D-manno-octulosonate + Orthophosphate (R03350, EC 3.1.3.45). Catalysed by 3-deoxy-D-manno-octulosonate 8-phosphate phosphatase (KDO 8-P phosphatase): E3Z27_04245.
Step 4: 3-Deoxy-D-manno-octulosonate => CMP-3-deoxy-D-manno-octulosonate. Reaction R03351. No gene is listed for this step.

Reaction sequence 5 (genes listed for only part of it):
Step 1: UDP-N-acetyl-alpha-D-glucosamine => UDP-2-acetamido-2,6-dideoxy-beta-L-arabino-hexos-4-ulose. Reaction R09697. No gene is listed for this step.
Step 2: UDP-2-acetamido-2,6-dideoxy-beta-L-arabino-hexos-4-ulose <=> UDP-2-acetamido-2,6-dideoxy-beta-L-lyxo-4-hexulose (R12553, EC 1.1.1.367). Catalysed by UDP-2-acetamido-2,6-beta-L-arabino-hexul-4-ose reductase: E3Z27_08410.
Step 3: UDP-2-acetamido-2,6-dideoxy-beta-L-lyxo-4-hexulose => UDP-2-acetamido-2,6-dideoxy-beta-L-talose. UDP-2-acetamido-2,6-dideoxy-beta-L-lyxo-4-hexulose + NADPH + H+ <=> UDP-2-acetamido-2,6-dideoxy-beta-L-talose + NADP+ (R12552, EC 1.1.1.367). Catalysed by UDP-2-acetamido-2,6-beta-L-arabino-hexul-4-ose reductase: E3Z27_08410.
Step 4: UDP-2-acetamido-2,6-dideoxy-beta-L-talose <=> UDP-N-acetyl-beta-L-fucosamine (R10676, EC 5.1.3.28). Catalysed by UDP-N-acetyl-L-fucosamine synthase: E3Z27_08415.

Reaction sequence 6 (genes listed for only part of it):
Step 1: Sedoheptulose 7-phosphate <=> D-glycero-alpha-D-manno-Heptose 7-phosphate (R09769, EC 5.3.1.28). Catalysed by D-sedoheptulose 7-phosphate isomerase: E3Z27_23355.
Step 2: D-glycero-alpha-D-manno-Heptose 7-phosphate => D-glycero-alpha-D-manno-Heptose 1,7-bisphosphate. Reaction R09770. No gene is listed for this step.
Step 3: D-glycero-alpha-D-manno-Heptose 1,7-bisphosphate => D-glycero-alpha-D-manno-Heptose 1-phosphate. D-glycero-alpha-D-manno-Heptose 1,7-bisphosphate + H2O <=> D-glycero-alpha-D-manno-Heptose 1-phosphate + Orthophosphate (R09771, EC 3.1.3.83). Catalysed by D-glycero-D-manno-heptose 1,7-bisphosphate phosphatase: gmhB.
Step 4: D-glycero-alpha-D-manno-Heptose 1-phosphate => GDP-D-glycero-alpha-D-manno-heptose. Reaction R09772. No gene is listed for this step.

Further reactions:
- UDP-glucose => UDP-glucuronate. UDP-glucose + H2O + 2 NAD+ <=> UDP-glucuronate + 2 NADH + 2 H+ (R00286, EC 1.1.1.22). Catalysed by UDPglucose 6-dehydrogenase: E3Z27_18250.
- CDP-4-dehydro-6-deoxy-D-glucose => CDP-4-dehydro-3,6-dideoxy-D-glucose. CDP-4-dehydro-3,6-dideoxy-D-glucose + NAD+ + H2O <=> CDP-4-dehydro-6-deoxy-D-glucose + NADH + H+ (R03391, EC 1.17.1.1). Catalysed by CDP-4-dehydro-6-deoxyglucose reductase, E3: E3Z27_27070.
- CDP-4-dehydro-6-deoxy-D-glucose => CDP-4-dehydro-3,6-dideoxy-D-glucose. CDP-4-dehydro-3,6-dideoxy-D-glucose + NADP+ + H2O <=> CDP-4-dehydro-6-deoxy-D-glucose + NADPH + H+ (R03392, EC 1.17.1.1). Catalysed by CDP-4-dehydro-6-deoxyglucose reductase, E3: E3Z27_27070.
- D-Mannose 1-phosphate <=> GDP-mannose. GTP + D-Mannose 1-phosphate <=> Diphosphate + GDP-mannose (R00885, EC 2.7.7.13). Catalysed by mannose-1-phosphate guanylyltransferase / mannose-6-phosphate isomerase: E3Z27_23175.
- D-Glucose 1-phosphate <=> UDP-glucose. UTP + D-Glucose 1-phosphate <=> Diphosphate + UDP-glucose (R00289, EC 2.7.7.9). Catalysed by UTP--glucose-1-phosphate uridylyltransferase: galU (E3Z27_16980).
- N-Acetyl-alpha-D-glucosamine 1-phosphate => UDP-N-acetyl-alpha-D-glucosamine. UTP + N-Acetyl-alpha-D-glucosamine 1-phosphate <=> Diphosphate + UDP-N-acetyl-alpha-D-glucosamine (R00416, EC 2.7.7.23). Catalysed by bifunctional UDP-N-acetylglucosamine pyrophosphorylase / glucosamine-1-phosphate N-acetyltransferase: glmU (E3Z27_28310).

The pathway described above: O-Antigen nucleotide sugar biosynthesis - Pseudomonas mediterranea
KEGG pathway pmed00541
Class: Metabolism > Glycan biosynthesis and metabolism

Modules complete in this genome:
- dTDP-L-Rha biosynthesis, Glc-1P => dTDP-L-Rha (M00793)
- UDP-QuiNAc biosynthesis, UDP-GlcNAc => UDP-QuiNAc (M01009)
